Organism: Ruegeria denitrificans. Proteins placed by automatic annotation (unreviewed entries).

Sub-pathway: AMP from ADP
Step 1 of 1: adenylate kinase (EC 2.7.4.3). Genes: adk_1 (RUE5091_01247, A0A0P1IDV2), adk_2 (RUE5091_03854, A0A0P1IIQ2)
  AMP + ATP = 2 ADP [RHEA:12973]

Sub-pathway: AMP from adenine
Step 1 of 1: adenine phosphoribosyltransferase (EC 2.4.2.7). Genes: apt (RUE5091_02660, A0A0P1ICB4)
  AMP + diphosphate = 5-phospho-alpha-D-ribose 1-diphosphate + adenine [RHEA:16609]

Pathway: AMP biosynthesis via salvage pathway (purine metabolism) in Ruegeria denitrificans.
